Carbon fixation in photosynthetic organisms - Acidiferrobacter thiooxydans
KEGG pathway aty00710
Organism: Acidiferrobacter thiooxydans (Prokaryotes > Bacteria > other Gammaproteobacteria > Acidiferrobacter)
Derived from the reference map by orthology, which does not show that the pathway is active here.
Only part of this genome's gene assignments is listed here.
Class: Metabolism > Energy metabolism

Reductive pentose phosphate cycle (Calvin cycle) (module M00165, complete in this genome)
1) CO2 + D-Ribulose 1,5-bisphosphate => 3-Phospho-D-glycerate. D-Ribulose 1,5-bisphosphate + CO2 + H2O <=> 2 3-Phospho-D-glycerate (R00024, EC 4.1.1.39). Catalysed by ribulose-bisphosphate carboxylase large chain: A9R16_004500, A9R16_004820, A9R16_010245; ribulose-bisphosphate carboxylase small chain: A9R16_004495, A9R16_010240.
2) 3-Phospho-D-glycerate => 3-Phospho-D-glyceroyl phosphate. ATP + 3-Phospho-D-glycerate <=> ADP + 3-Phospho-D-glyceroyl phosphate (R01512, EC 2.7.2.3). Catalysed by phosphoglycerate kinase: A9R16_002430.
3) 3-Phospho-D-glyceroyl phosphate => D-Glyceraldehyde 3-phosphate. D-Glyceraldehyde 3-phosphate + Orthophosphate + NAD+ <=> 3-Phospho-D-glyceroyl phosphate + NADH + H+ (R01061, EC 1.2.1.12). Catalysed by glyceraldehyde 3-phosphate dehydrogenase (phosphorylating): gap (A9R16_002425).
4) D-Glyceraldehyde 3-phosphate <=> Glycerone phosphate (R01015, EC 5.3.1.1). Catalysed by triosephosphate isomerase (TIM): tpiA (A9R16_011990).
5) D-Glyceraldehyde 3-phosphate + Glycerone phosphate => D-Fructose 1,6-bisphosphate. D-Fructose 1,6-bisphosphate <=> Glycerone phosphate + D-Glyceraldehyde 3-phosphate (R01068, EC 4.1.2.13). Catalysed by fructose-bisphosphate aldolase, class II: fba (A9R16_002440), A9R16_013895.
6) D-Fructose 1,6-bisphosphate => D-Fructose 6-phosphate. D-Fructose 1,6-bisphosphate + H2O <=> D-Fructose 6-phosphate + Orthophosphate (R00762, EC 3.1.3.11). Catalysed by fructose-1,6-bisphosphatase I: A9R16_010385.
7) D-Fructose 6-phosphate + D-Glyceraldehyde 3-phosphate <=> D-Erythrose 4-phosphate + D-Xylulose 5-phosphate (R01067, EC 2.2.1.1). Catalysed by transketolase: tkt (A9R16_002420).
8) D-Erythrose 4-phosphate + Glycerone phosphate => Sedoheptulose 1,7-bisphosphate. Sedoheptulose 1,7-bisphosphate <=> Glycerone phosphate + D-Erythrose 4-phosphate (R01829, EC 4.1.2.13). Catalysed by fructose-bisphosphate aldolase, class II: fba, A9R16_013895.
9) From the product of step 7: D-Erythrose 4-phosphate + D-Fructose 6-phosphate => Sedoheptulose 7-phosphate + D-Glyceraldehyde 3-phosphate. Sedoheptulose 7-phosphate + D-Glyceraldehyde 3-phosphate <=> D-Erythrose 4-phosphate + D-Fructose 6-phosphate (R08575, EC 2.2.1.2). Catalysed by transaldolase: tal (A9R16_012985).
10) From the product of step 8: Sedoheptulose 1,7-bisphosphate => Sedoheptulose 7-phosphate. Reaction R01845.
11) Sedoheptulose 7-phosphate + D-Glyceraldehyde 3-phosphate <=> D-Ribose 5-phosphate + D-Xylulose 5-phosphate (R01641, EC 2.2.1.1). Catalysed by transketolase: tkt.
12) D-Ribose 5-phosphate <=> D-Ribulose 5-phosphate (R01056, EC 5.3.1.6). Catalysed by ribose 5-phosphate isomerase A: rpiA (A9R16_001485).
13) From the product of step 11: D-Xylulose 5-phosphate => D-Ribulose 5-phosphate. D-Ribulose 5-phosphate <=> D-Xylulose 5-phosphate (R01529, EC 5.1.3.1). Catalysed by ribulose-phosphate 3-epimerase: rpe (A9R16_002490).
14) D-Ribulose 5-phosphate => D-Ribulose 1,5-bisphosphate. ATP + D-Ribulose 5-phosphate <=> ADP + D-Ribulose 1,5-bisphosphate (R01523, EC 2.7.1.19). Catalysed by phosphoribulokinase: A9R16_002415.

Further reactions
- Oxaloacetate => (S)-Malate. (S)-Malate + NAD+ <=> Oxaloacetate + NADH + H+ (R00342, EC 1.1.1.37). Catalysed by malate dehydrogenase: A9R16_012795.
- (S)-Malate <=> Pyruvate + CO2. (S)-Malate + NADP+ <=> Pyruvate + CO2 + NADPH + H+ (R00216, EC 1.1.1.40). Catalysed by malate dehydrogenase (oxaloacetate-decarboxylating)(NADP+): A9R16_015100.

Modules complete in this genome
- Reductive pentose phosphate cycle (Calvin cycle) (M00165)
